Pathway: Biosynthesis of various siderophores - Cellulomonas flavigena
KEGG pathway cfl00975
Organism: Cellulomonas flavigena (Prokaryotes > Bacteria > Actinomycetota > Cellulomonas)
The steps and any description are KEGG's general ones. This genome's genes are matched to them by orthology.
Class: Metabolism > Biosynthesis of other secondary metabolites

[Reactions]
Links L-2,4-Diaminobutanoate and 1,3-Diaminopropane. L-2,4-Diaminobutanoate <=> 1,3-Diaminopropane + CO2 (R07650, EC 4.1.1.86). Catalysed by L-2,4-diaminobutyrate decarboxylase: Cfla_0196.
Cadaverine + FADH2 + Oxygen <=> N-Hydroxycadaverine + FAD + H2O (R13598, EC 1.14.13.-). Catalysed by putrescine/cadaverine/1,3-diaminopropane N-hydroxylase: Cfla_0197.
N-Hydroxycadaverine + Succinyl-CoA <=> N1-Hydroxy-N1-succinylcadaverine + CoA (R13599, EC 2.3.1.-). Catalysed by hydroxycadaverine acyltransferase: Cfla_0198.

[Other genes on the map]
Cfla_3622: L-lysine 6-monooxygenase (NADPH) [K10531; EC 1.14.13.195, 1.14.13.196]
